Gut microbiome atlas model msp_0746: Histidine metabolism
Organism: unclassified Prevotella (metagenomic species pangenome msp_0746)
13 reactions.
The model file names no subsystems; reactions are grouped by the subsystem or pathway that their identifiers have in BiGG, VMH, KEGG or MetaCyc, so a group may be only a fragment of its pathway.

reaction | equation | compartment | EC | gene rule | PMID
1-(5-Phospho-D-ribosyl)-ATP:pyrophosphate phosphoribosyl-transferase | ATP + PRPP -> PPi + Phosphoribosyl-ATP | cytosol | 2.4.2.17 | - | -
Phosphoribosyl-ATP pyrophosphohydrolase | H2O + Phosphoribosyl-ATP -> PPi + Phosphoribosyl-AMP | cytosol | 3.6.1.31 | - | -
1-(5-phospho-D-ribosyl)-AMP 1,6-hydrolase | H2O + Phosphoribosyl-AMP <-> phosphoribosylformiminoaicar-phosphate | cytosol | 3.5.4.19 | - | -
N-(5'-Phospho-D-ribosylformimino)-5-amino-1- | phosphoribosylformiminoaicar-phosphate <-> phosphoribulosylformimino-AICAR-phosphate | cytosol | 5.3.1.16 | - | -
Imidazole-glycerol-3-phosphate synthase | L-Glutamine + phosphoribulosylformimino-AICAR-phosphate -> L-Glutamate + H+ + D-erythro-imidazol-glycerol-phosphate + AICAR | cytosol | 2.4.2.-, 4.1.3.-, 4.3.2.10 | - | -
5-Formiminotetrahydrofolate:L-glutamate N-formiminotransferase | L-Glutamate + 5-Formiminotetrahydrofolate <-> Tetrahydrofolate + N-Formimino-L-glutamate | cytosol | 2.1.2.5 | - | -
5-Amino-2-oxopentanoate:2-oxoglutarate aminotransferase | 2-Oxoglutarate + L-histidinol-phosphate <-> L-Glutamate + imidazole acetol-phosphate | cytosol | 2.6.1.9 | - | -
D-erythro-1-(Imidazol-4-yl)glycerol 3-phosphate hydro-lyase | D-erythro-imidazol-glycerol-phosphate -> H2O + imidazole acetol-phosphate | cytosol | 4.2.1.19 | - | -
L-Histidine ammonia-lyase | L-Histidine <-> NH3 + Urocanate | cytosol | 4.3.1.3 | - | -
4-imidazolone-5-propanoate amidohydrolase | H2O + 4-Imidazolone-5-propanoate -> N-Formimino-L-glutamate | cytosol | 3.5.2.7 | - | -
4,5-Dihydro-4-oxo-5-imidazolepropanoate hydro-lyase | 4-Imidazolone-5-propanoate -> H2O + Urocanate | cytosol | 4.2.1.49 | - | -
L-Histidinol-phosphate phosphohydrolase | H2O + L-histidinol-phosphate -> Phosphate + H+ + L-Histidinol | cytosol | 3.1.3.15 | - | -
Imidazole acetaldehyde:NAD+ oxidoreductase | H2O + NAD + Imidazole acetaldehyde -> NADH + 2 H+ + 4-Imidazoleacetate | cytosol | 1.2.1.3 | - | -